MapMan bin: Redox homeostasis > glutathione-based redox regulation > glutathione S-transferase activities > class theta glutathione S-transferase
Species: Actinidia chinensis
Database: MapMan bin assignment (PLAZA 5.0)
Identifier: 10.3.3.2
Parent bin: Redox homeostasis > glutathione-based redox regulation > glutathione S-transferase activities

Genes assigned to this bin (3):
- Actinidia33758
- Actinidia27387
- Actinidia27389
